MapMan bin: Chromatin organisation > histone chaperone activities > CAF1 histone chaperone complex
Species: Salvia bowleyana
Database: MapMan bin assignment (PLAZA 5.0)
Identifier: 12.2.1
Parent bin: Chromatin organisation > histone chaperone activities
Child terms with annotated genes: Chromatin organisation > histone chaperone activities > CAF1 histone chaperone complex > component CAF1c/MSI (5)

Chromatin organisation > histone chaperone activities > CAF1 histone chaperone complex > component CAF1c/MSI (5):
SalBow6G7087, SalBow1G5034, SalBow1G5728, SalBow5G1135, SalBow7G1692
